A KEGG organism pathway
Organism: Prescottella defluvii (Prokaryotes > Bacteria > Actinomycetota > Prescottella)
Derived from the reference map by orthology, which does not show that the pathway is active here.
Only part of this genome's gene assignments is listed here.

[Genes]
  P9209_21730: polyribonucleotide nucleotidyltransferase [K00962; EC 2.7.7.8]
  P9209_03670: CCA tRNA nucleotidyltransferase [K00970; EC 2.7.7.19]
  P9209_09695: RecQ family ATP-dependent DNA helicase [K03654; EC 5.6.2.4]
  dnaK (P9209_08090): molecular chaperone DnaK [K04043]
  P9209_24330: DEAD/DEAH box helicase [K05592; EC 5.6.2.7]

Name of this pathway: RNA degradation - Prescottella defluvii
KEGG pathway pdef03018
Class: Genetic Information Processing > Folding, sorting and degradation
